Path2Models BMID000000142142: Lipopolysaccharide biosynthesis
Organism: Polaribacter sp. MED152
12 reactions and 14 genes.
The model assigns no subsystems; reactions are grouped by the KEGG pathway of their KEGG reaction, so a group may be only a fragment of its pathway. Arrows are two-way because the pipeline did not curate directions.

1. R05146 (MNXR37169_i), EC 2.3.1.-
   (KDO)2-(lauroyl)-lipid IVA + holo-[acyl-carrier protein] <-> a dodecanoyl-[acp] + (KDO)2-lipid IVA  (intracellular)
   Genes: MED152_00055 or MED152_00060

2. CMP-3-deoxy-D-manno-oct-2-ulosonate:(KDO)-lipid IVA 3-deoxy-D-manno-oct-2-ulosonate transferase (MNXR3620_i), EC 2.4.99.13
   H(+) + CMP + (KDO)2-lipid IVA <-> (KDO)-lipid IVA + CMP-3-deoxy-D-manno-octulosonate  (intracellular)
   Genes: MED152_09565

3. CTP:3-deoxy-D-manno-octulosonate cytidylyltransferase (MNXR3174_i), EC 2.7.7.38
   H(+) + diphosphate(3-) + CMP-3-deoxy-D-manno-octulosonate <-> CTP(3-) + 3-deoxy-D-manno-octulosonate  (intracellular)
   Genes: MED152_03580 or MED152_05630

4. 3-Deoxy-D-manno-octulosonate-8-phosphate 8-phosphohydrolase (MNXR3175_i), EC 3.1.3.45
   phosphate + 3-deoxy-D-manno-octulosonate <-> 8-phosphonato-3-deoxy-D-manno-oct-2-ulosonate(3-) + H2O  (intracellular)
   Genes: MED152_01725

5. phosphoenolpyruvate:D-arabinose-5-phosphate C-(1-carboxyvinyl)transferase (phosphate-hydrolysing, 2-carboxy-2-oxoethyl-forming) (MNXR3176_i), EC 2.5.1.55, 4.1.2.16
   D-arabinose 5-phosphate + H2O + phosphoenolpyruvate <-> 8-phosphonato-3-deoxy-D-manno-oct-2-ulosonate(3-) + phosphate  (intracellular)
   Genes: MED152_12299

6. CMP-3-deoxy-D-manno-oct-2-ulosonate:lipid IVA 3-deoxy-D-manno-oct-2-ulosonate transferase (MNXR3619_i), EC 2.4.99.12
   H(+) + (KDO)-lipid IVA + CMP <-> lipid IVA(4-) + CMP-3-deoxy-D-manno-octulosonate  (intracellular)
   Genes: MED152_09565

7. ATP:2,3,2',3'-tetrakis(3-hydroxytetradecanoyl)-D-glucosaminyl-beta-D-1,6-glucosaminyl-alpha-phosphate 4-O'-phosphotransferase (MNXR5010_i), EC 2.7.1.130
   H(+) + lipid IVA(4-) + ADP <-> lipid A disaccharide + ATP  (intracellular)
   Genes: MED152_04605

8. UDP-2,3-bis(3-hydroxytetradecanoyl)glucosamine:2,3-bis-(3-hydroxytetradecanoyl)-alpha-D-glucosaminyl-1-phosphate 2,3-bis(3-hydroxytetradecanoyl)-glucosaminyltransferase (MNXR55674_i), EC 2.4.1.182
   H(+) + lipid A disaccharide + UDP <-> UDP-2,3-bis(3-hydroxytetradecanoyl)-D-glucosamine(2-) + lipid X(2-)  (intracellular)
   Genes: MED152_06280

9. UDP-2,3-bis[(3R)-3-hydroxymyristoyl]-alpha-D-glucosamine 2,3-bis[(3R)-3-hydroxymyristoyl]-beta-D-glucosaminyl 1-phosphate phosphohydrolase (MNXR5314_i), EC 3.6.1.54
   2 H(+) + lipid X(2-) + UMP(2-) <-> UDP-2,3-bis(3-hydroxytetradecanoyl)-D-glucosamine(2-) + H2O  (intracellular)
   Genes: MED152_08985

10. (3R)-3-hydroxymyristoyl-[acyl-carrier protein]:UDP-3-O-[(3R)-3-hydroxymyristoyl]-alpha-D-glucosamine N-acetyltransferase (MNXR36061_i), EC 2.3.1.191
   UDP-2,3-bis(3-hydroxytetradecanoyl)-D-glucosamine(2-) + holo-[acyl-carrier protein] <-> (3R)-3-Hydroxytetradecanoyl-[acyl-carrier protein] + UDP-3-O-[(3R)-3-hydroxytetradecanoyl]-D-glucosamine(1-)  (intracellular)
   Genes: MED152_02245 or MED152_02265

11. (R)-3-Hydroxytetradecanoly-[acyl-carrier-protein]:UDP-N-acetyl-glucosamine 3-O-(3-hydroxytetradecanoyl)transferase (MNXR36064_i), EC 2.3.1.129
   UDP-3-O-[(3R)-3-hydroxytetradecanoyl]-N-acetyl-alpha-D-glucosamine + holo-[acyl-carrier protein] <-> (3R)-3-Hydroxytetradecanoyl-[acyl-carrier protein] + UDP-N-acetyl-alpha-D-glucosamine(2-)  (intracellular)
   Genes: MED152_02255

12. UDP-3-O-[(3R)-3-hydroxymyristoyl]-N-acetylglucosamine amidohydrolase (MNXR56025_i), EC 3.5.1.108
   H2O + UDP-3-O-[(3R)-3-hydroxytetradecanoyl]-N-acetyl-alpha-D-glucosamine <-> UDP-3-O-[(3R)-3-hydroxytetradecanoyl]-D-glucosamine(1-) + acetate  (intracellular)
   Genes: MED152_02260

Genes: MED152_03580, MED152_05630, MED152_01725, MED152_04605, MED152_06280, MED152_00055, MED152_00060, MED152_09565, MED152_08985, MED152_12299, MED152_02245, MED152_02265, MED152_02260, MED152_02255